NAD(+) biosynthesis in Halobacillus trueperi

Class: Cofactor biosynthesis. Proteins placed by automatic annotation (unreviewed entries).

Sub-pathway: iminoaspartate from L-aspartate (oxidase route)
Step 1 of 1: L-aspartate oxidase (EC 1.4.3.16). Genes: DYE48_16135 (A0A3E0J3H4)
  L-aspartate + O2 = iminosuccinate + H2O2 [RHEA:25876]

Sub-pathway: nicotinate D-ribonucleotide from nicotinate
Step 1 of 1: nicotinate phosphoribosyltransferase (EC 6.3.4.21); nicotinate-nucleotide diphosphorylase (carboxylating) (EC 2.4.2.19). Genes: DYE48_13950 (A0A3E0J5U0)
  5-phospho-alpha-D-ribose 1-diphosphate + nicotinate + ATP + H2O = nicotinate beta-D-ribonucleotide + ADP + phosphate + diphosphate [RHEA:36163]
  nicotinate beta-D-ribonucleotide + CO2 + diphosphate = quinolinate + 5-phospho-alpha-D-ribose 1-diphosphate + 2 H(+) [RHEA:12733]

Sub-pathway: quinolinate from L-kynurenine
Step 2 of 3: kynureninase (EC 3.7.1.3). Genes: kynU (DYE48_09745, A0A3E0J8T3)
  3-hydroxy-L-kynurenine + H2O = 3-hydroxyanthranilate + L-alanine + H(+) [RHEA:25143]
  L-kynurenine + H2O = anthranilate + L-alanine + H(+) [RHEA:16813]

Sub-pathway: quinolinate from iminoaspartate
Step 1 of 1: quinolinate synthase (EC 2.5.1.72). Genes: nadA (DYE48_16125, A0A3E0J3W3)
  iminosuccinate + dihydroxyacetone phosphate = quinolinate + phosphate + 2 H2O + H(+) [RHEA:25888]

Sub-pathway: nicotinate D-ribonucleotide from quinolinate
Step 1 of 1: nicotinate-nucleotide diphosphorylase (carboxylating) (EC 2.4.2.19). Genes: DYE48_16130 (A0A3E0J3A4)
  nicotinate beta-D-ribonucleotide + CO2 + diphosphate = quinolinate + 5-phospho-alpha-D-ribose 1-diphosphate + 2 H(+) [RHEA:12733]

Sub-pathway: deamido-NAD(+) from nicotinate D-ribonucleotide
Step 1 of 1: nicotinate-nucleotide adenylyltransferase (EC 2.7.7.18). Genes: nadD (DYE48_04005, A0A3E0JCK8)
  nicotinate beta-D-ribonucleotide + ATP + H(+) = deamido-NAD(+) + diphosphate [RHEA:22860]

Sub-pathway: NAD(+) from deamido-NAD(+) (ammonia route)
Step 1 of 1: NAD(+) synthase (EC 6.3.1.5). Genes: nadE (DYE48_13315, A0A3E0J6X3), nadE (DYE48_04310, A0A3E0JD64)
  deamido-NAD(+) + NH4(+) + ATP = AMP + diphosphate + NAD(+) + H(+) [RHEA:21188]
